One subsystem of 9627 (GEMsforTrophicLevels), a genome-scale metabolic model of Vulpes vulpes: 23 reactions and 42 genes.

reaction | equation | compartment | EC | gene rule | PMID
HMR_0153 | ATP + CoA + propanoate → AMP + PPi + propanoyl-CoA | cytosol | 6.2.1.17, 6.2.1.1, 3.1.2.2 | ACSS2 or ACSS3 or ACSS1 | 11013297, 10843999, 11150295, 1924964, 2009071, 7341659
HMR_4331 | AMP + H+ + propanoyl-CoA ⇌ CoA + propinol adenylate | cytosol | 6.2.1.17, 6.2.1.1 | ACSS2 or ACSS3 or ACSS1 | 10843999, 1924964, 2009071, 2884217, 7341659
HMR_8078 | H2O + OAA + propanoyl-CoA → 2-methylcitrate + CoA + H+ | cytosol | - | - | -
HMR_3800 | 2-oxobutyrate + CoA + NAD+ → CO2 + NADH + propanoyl-CoA | mitochondria | 1.2.7.2 | BCKDHA and BCKDHB and DLD and DBT | 2649080, 283398, 3718468, 9381974
HMR_3212 | FAD + propanoyl-CoA → acrylyl-CoA + FADH2 | mitochondria | 1.3.99.3 | ACAD11 or ACADSB or ACAD9 or ACAD8 or ACADS or ACADM | -
HMR_3797 | AMP + PPi + propanoyl-CoA ⇌ ATP + CoA + propanoate | mitochondria | 6.2.1.17 | ACSS2 or ACSS3 or ACSS1 | 10843999, 11150295, 1924964, 2009071, 7341659
HMR_4460 | ATP + H+ + propanoate ⇌ PPi + propinol adenylate | mitochondria | 6.2.1.1, 6.2.1.17 | ACSS2 or ACSS3 or ACSS1 | 10843999, 1924964, 2009071, 2884217, 7341659
Formation of 2-Methyl-3-Oxo-Valeryl Coa | 2 propanoyl-CoA ⇌ CoA + 2-Methyl-3-Oxo-Valeryl Coenzyme A | mitochondria | 2.3.1.9 | ACAT1 | -
Formation of 2-Methyl-3-Oxo-Valerate | H2O + 2-Methyl-3-Oxo-Valeryl Coenzyme A → CoA + H+ + 2-Methyl-3-Oxo-Valerate | mitochondria | - | - | -
HMR_4105 | H+ + malonyl-CoA → acetyl-CoA + CO2 | cytosol | 4.1.1.9 | MLYCD | 101148, 10455107, 15003260, 4180063, 4731972, 5578610, 9869665
HMR_4106 | H+ + malonyl-CoA → acetyl-CoA + CO2 | mitochondria | 4.1.1.9 | MLYCD | 101148, 10455107, 15003260, 4180063, 4731972, 5578610, 9869665
HMR_4107 | H+ + malonyl-CoA → acetyl-CoA + CO2 | peroxisome | 4.1.1.9 | MLYCD | 101148, 10455107, 15003260, 4180063, 4731972, 5578610, 9869665
HMR_4459 | ATP + H+ + propanoate → PPi + propinol adenylate | cytosol | 6.2.1.1, 6.2.1.17 | ACSS2 or ACSS3 or ACSS1 | 10843999, 1924964, 2009071, 2884217, 7341659
HMR_4464 | acetoacetate + H+ → acetone + CO2 | mitochondria | 4.1.1.4 | - | 4076528, 4624981, 963888
HMR_4741 | 3-hydroxypropionyl-CoA + H2O → CoA + H+ + hydracrylate | mitochondria | 3.1.2.4 | HIBCH | 10989434, 8188708, 8824301
HMR_4497 | hydracrylate + NAD+ → 3-oxopropanoate + H+ + NADH | mitochondria | 1.1.1.59 | DHCR24 | 13672942
HMR_4282 | 3-oxopropanoate + CoA + NAD+ → acetyl-CoA + CO2 + NADH | mitochondria | 1.2.1.18, 1.2.1.27 | ALDH6A1 | 10989432, 1527093, 2768248, 4285894
3-Oxopropionyl Coenzyme A:NAD+ Oxidoreductase | 2 H+ + malonyl-CoA + NADPH ⇌ H2O + NADP+ + 3-oxopropionyl-CoA | mitochondria | - | - | -
HMR 9804 | 3-hydroxypropionyl-CoA + NADP+ ⇌ H+ + NADPH + 3-oxopropionyl-CoA | mitochondria | 1.1.1.- | RDH12 or CBR4 or SDR42E1 or SDR42E2 or RDH13 or LOC112932644 or HSD17B11 or BDH2 or HTATIP2 or ENSVVUG00000010765 or MDH1B or HSD11B2 or CTBP1 or HSD11B1L or RDH14 or ENSVVUG00000016411 or SDR16C5 or RDH10 or ENSVVUG00000019923 or SDR9C7 or HSD17B14 or HSD17B8 or HSD3B7 or DHRS2 | -
3-Hydroxypropionate Dehydrogenase | NAD+ + hydracrylate ⇌ H+ + NADH + 3-oxopropanoate | cytosol | 1.1.1.59 | - | 4507604
Acetate Coenzyme A Ligase (ADP-Forming) | ATP + CoA + propanoate → ADP + Pi + propanoyl-CoA | cytosol | 6.2.1.13 | ACSS2 | 10843999
2-Methylisocitrate Dehydratase | H2O + (Z)-But-2-Ene-1,2,3-Tricarboxylate ⇌ (2S,3R)-3-Hydroxybutane-1,2,3-Tricarboxylate | cytosol | 4.2.1.99 | - | 7675781, 856801
Formation of 2-Methyl-3-Hydroxy-Valerate | H+ + NADH + 2-Methyl-3-Oxo-Valerate ⇌ NAD+ + 2-Methyl-3-Hydroxy-Valerate | cytosol | - | - | -

Genes: ACSS2, ACSS3, ACSS1, ACAD11, ACADSB, ACAD9, ACAD8, ACADS, ACADM, BCKDHA, BCKDHB, DLD, DBT, MLYCD, ALDH6A1, DHCR24, HIBCH, RDH12, CBR4, SDR42E1, SDR42E2, RDH13, LOC112932644, HSD17B11, BDH2, HTATIP2, ENSVVUG00000010765, MDH1B, HSD11B2, CTBP1, HSD11B1L, RDH14, ENSVVUG00000016411, SDR16C5, RDH10, ENSVVUG00000019923, SDR9C7, HSD17B14, HSD17B8, HSD3B7, DHRS2, ACAT1

Subsystem: Propanoate metabolism